Organism: Aspergillus neoniger CBS 115656. Proteins placed by automatic annotation (unreviewed entries).

Member: diacylglycerol O-acyltransferase (EC 2.3.1.20). Genes: BO87DRAFT_371229 (A0A318Y3E5)
  an acyl-CoA + a 1,2-diacyl-sn-glycerol = a triacyl-sn-glycerol + CoA [RHEA:10868]

Pathway: triacylglycerol biosynthesis (glycerolipid metabolism) in Aspergillus neoniger CBS 115656.
